Organism: Plasmodium relictum. Proteins placed by automatic annotation (unreviewed entries).

Other members. Genes: PRELSG_1246200 (A0A1J1H9U3)

Pathway: glycerol degradation via glycerol kinase pathway (polyol metabolism) in Plasmodium relictum.
